Organism: Clostridium cellulosi, genome GCA_000953215.1 (Clostridia); 2 of 9 orthologous groups of one pathway present.

- NIF3, GTP cyclohydrolase II (COG0327; EC 3.5.4.16): CCDG5_0927 (CDZ24046.1, 366 aa)
- FolC, Folylpolyglutamate synthase/Dihydrofolate synthase (COG0285; EC 6.3.2.12;EC 6.3.2.17): CCDG5_1016 (CDZ24133.1, 426 aa)
Not found in this genome: FolE (COG0302), FolE2 (COG1469), PhoA (COG1785), FolB (COG1539), FolK (COG0801), FolP (COG0294), FolA (COG0262)

Pathway or system: Folate biosynthesis.
